Pathway: Cobalamin transport and metabolism - Haloplanus rallus
KEGG pathway hra04980
Organism: Haloplanus rallus (Prokaryotes > Archaea > Methanobacteriota > Haloplanus)
Genes are placed on KEGG's reference pathway by orthology. The organism may not use every step.
Class: Organismal Systems > Digestive system

Interactions and regulation (reference wiring, genes placed by orthology):
- EI982_17255 [MMAB] activates Cob(II)alamin by binding.
- Cobamide coenzyme binds meaB.

Genes:
- EI982_17255: cob(I)yrinic acid a,c-diamide adenosyltransferase [K00798; EC 2.5.1.17]
- meaB (EI982_07230): methylmalonyl Co-A mutase-associated GTPase MeaB [K07588; EC 3.6.5.-]
